Corynebacterium pseudotuberculosis E7
=====================================

Carbohydrate-active enzymes of this genome, by CAZy family (locus or protein name [GenBank protein]).
Taxonomy ID: 1719
Lineage: cellular organisms; Bacteria; Bacillati; Actinomycetota; Actinomycetes; Mycobacteriales; Corynebacteriaceae; Corynebacterium
Glycoside Hydrolases (GH) in 17 proteins; GlycosylTransferases (GT) in 25 proteins; Carbohydrate Esterases (CE) in 5 proteins; Carbohydrate-Binding Modules (CBM) in 3 proteins

GH3 (1): CpE7_0715 (NagA) [QBK60154.1]
GH13 (2): CpE7_0053 (MalL) [QBK59537.1]; CpE7_1864 (GlgE) [QBK61225.1]
GH15 (1): CpE7_2158 [QBK61503.1]
GH25 (1): CpE7_0073 [QBK59557.1]
GH32 (1): CpE7_1939 (ScrB) [QBK61298.1]
GH33 (1): neuraminidase (NanH) [QBK59871.1]
GH76 (1): CpE7_0796 [QBK60226.1]
GH77 (1): CpE7_1584 (MalQ) [QBK60971.1]
GH183 (1): CpE7_0208 [QBK59677.1]
GHnc (4): CpE7_2048 (RpfB) [QBK61401.1]; CpE7_2015 (LpqU) [QBK61372.1]; CpE7_2138 (RpfA) [QBK61488.1]; CpE7_2116 [QBK61466.1]
GT2 (3): CpE7_0687 (Glft2) [QBK60126.1]; CpE7_0535 (WbbL) [QBK59985.1]; CpE7_1040 (Ppm1) [QBK60450.1]
GT4 (5): CpE7_1460 (PimB) [QBK60857.1]; CpE7_1937 (GlgA) [QBK61297.1]; CpE7_0278 (MshA) [QBK59743.1]; CpE7_0709 [QBK60148.1]; CpE7_1212 (PimA) [QBK60621.1]
GT20 (1): CpE7_0908 (OtsA) [QBK60335.1]
GT28 (1): CpE7_1435 (MurG) [QBK60832.1]
GT35 (1): CpE7_1386 (GlgP) [QBK60784.1]
GT39 (1): CpE7_2055 [QBK61408.1]
GT51 (2): CpE7_2167 (Pbp1A) [QBK61512.1]; CpE7_0218 (Pbpb1) [QBK59685.1]
GT53 (1): CpE7_0109 (EmbC) [QBK59591.1]
GT81 (1): CpE7_1943 [QBK61302.1]
GT85 (1): CpE7_0110 (AftA) [QBK59592.1]
GT87 (3): CpE7_0693 [QBK60132.1]; CpE7_0643 [QBK60083.1]; CpE7_0840 [QBK60269.1]
GT89 (1): CpE7_0691 [QBK60130.1]
GT119 (2): CpE7_1436 (Ftsw1) [QBK60833.1]; CpE7_0040 (FtsW) [QBK59525.1]
GTnc (2): CpE7_0182 [QBK59653.1]; CpE7_1227 [QBK60631.1]
CE1 (2): CpE7_0692 (CmtB) [QBK60131.1]; CpE7_0694 (CmtC) [QBK60133.1]
CE9 (1): CpE7_2192 (Naga1) [QBK61537.1]
CE14 (2): CpE7_1956 (MshB) [QBK61314.1]; CpE7_2002 (McA) [QBK61360.1]
CBM48+GH13 (3): CpE7_2025 (PulA) [QBK61381.1]; CpE7_1865 (GlgB) [QBK61226.1]; CpE7_1408 (Glgx2) [QBK60806.1]